Organism: Tripterygium wilfordii
Source: MapMan bin assignment (PLAZA 5.0)

Regulation (6):
TWI60G1571, TWI09G1437, TWI53G2092, TWI74G0663, TWI53G1317, TWI77G0006

Transport (15):
TWI15G0264 TWI31G0080 TWI31G0658 TWI31G0846 TWI31G1105 TWI31G1227 TWI32G1339 TWI34G1946 TWI53G0663 TWI53G1754 TWI63G0102 TWI63G0819 TWI77G0536 TWI79G0843 TWI79G1786

MapMan bin: Nutrient uptake > metal homeostasis > copper
Identifier: 25.4.3
Parent bin: Nutrient uptake > metal homeostasis
Child terms with annotated genes: Nutrient uptake > metal homeostasis > copper > regulation (6); Nutrient uptake > metal homeostasis > copper > uptake transport (15)
